UMP biosynthesis via salvage pathway in Cercospora zeae-maydis SCOH1-5

Class: Pyrimidine metabolism. Proteins placed by automatic annotation (unreviewed entries).

Sub-pathway: UMP from uridine
Step 1 of 1: uridine/cytidine kinase (EC 2.7.1.48). Genes: CERZMDRAFT_55547 (A0A6A6FU05)
  cytidine + ATP = CMP + ADP + H(+) [RHEA:24674]
  uridine + ATP = UMP + ADP + H(+) [RHEA:16825]
